16S rRNA modification in Methanococcus maripaludis S2

Genome GCF_000011585.1 (Euryarchaeota); 8 of 16 orthologous groups present.

- RsmA, 16S rRNA A1518 and A1519 N6-dimethyltransferase RsmA/KsgA/DIM1 (COG0030; EC 2.1.1.182): MMP_RS04545 (WP_011170818.1, 265 aa), MMP_RS05110 (WP_011170931.1, 267 aa)
- RsmB, 16S rRNA C967 or C1407 C5-methylase, RsmB/RsmF family (COG0144; EC 2.1.1.176): MMP_RS05815 (WP_048064097.1, 265 aa)
- RsmC, 16S rRNA G1207 or 23S rRNA G1835 methylase RsmC/RlmG (COG2813; EC 2.1.1.172;EC 2.1.1.174): MMP_RS02930 (WP_011170498.1, 200 aa)
- IMP4, rRNA maturation protein Rpf1 (COG2136): MMP_RS01345 (WP_011170191.1, 164 aa)
- Nop10, rRNA maturation protein Nop10 (COG2260): MMP_RS08785 (WP_011171650.1, 51 aa)
- Tsr3, rRNA processing protein Tsr3, pseudoU aminocarboxypropyltransferase (COG2042; EC 2.5.1.-): MMP_RS00855 (WP_011170094.1, 171 aa)
- GAR1, rRNA processing protein Gar1 (COG3277): MMP_RS00260 (WP_011169986.1, 93 aa)
- RlmE, 16S rRNA U1369 methylase RlmE/FtsJ (COG0293): MMP_RS03190 (WP_011170550.1, 258 aa)
Not found in this genome: RsmD (COG0742), RsmE (COG1385), RsmG (COG0357), RmsH (COG0275), RsmI (COG0313), RimM (COG0806), RsuA (COG1187), YbeY (COG0319)
